A KEGG organism pathway
Organism: Embiotoca jacksoni (black perch) (Eukaryotes > Animals > Fishes > other Teleostei)
Derived from the reference map by orthology, which does not show that the pathway is active here.

Reaction sequence 1:
(1) Acetyl-CoA <=> Acetoacetyl-CoA. 2 Acetyl-CoA <=> CoA + Acetoacetyl-CoA (R00238, EC 2.3.1.9). Catalysed by acetyl-CoA C-acetyltransferase: acat1 (138196742), acat2 (138203355).
(2) Acetoacetyl-CoA + Acetyl-CoA => (S)-3-Hydroxy-3-methylglutaryl-CoA. (S)-3-Hydroxy-3-methylglutaryl-CoA + CoA <=> Acetyl-CoA + H2O + Acetoacetyl-CoA (R01978, EC 2.3.3.10). Catalysed by hydroxymethylglutaryl-CoA synthase: hmgcs1 (138210031).
(3) (S)-3-Hydroxy-3-methylglutaryl-CoA => (R)-Mevalonate. (R)-Mevalonate + CoA + 2 NADP+ <=> (S)-3-Hydroxy-3-methylglutaryl-CoA + 2 NADPH + 2 H+ (R02082, EC 1.1.1.34). Catalysed by hydroxymethylglutaryl-CoA reductase (NADPH): hmgcra (138198473), 138207675.
(4) (R)-Mevalonate => (R)-5-Phosphomevalonate. ATP + (R)-Mevalonate <=> ADP + (R)-5-Phosphomevalonate (R02245, EC 2.7.1.36). Catalysed by mevalonate kinase: mvk (138191906).
(5) (R)-5-Phosphomevalonate => (R)-5-Diphosphomevalonate. ATP + (R)-5-Phosphomevalonate <=> ADP + (R)-5-Diphosphomevalonate (R03245, EC 2.7.4.2). Catalysed by phosphomevalonate kinase: 138214741.
(6) (R)-5-Diphosphomevalonate => Isopentenyl diphosphate. ATP + (R)-5-Diphosphomevalonate <=> ADP + Orthophosphate + Isopentenyl diphosphate + CO2 (R01121, EC 4.1.1.33). Catalysed by diphosphomevalonate decarboxylase: mvda (138213243).
(7) Isopentenyl diphosphate <=> Dimethylallyl diphosphate (R01123, EC 5.3.3.2). Catalysed by isopentenyl-diphosphate Delta-isomerase: idi1 (138199329).

Reaction sequence 2:
(1) Dimethylallyl diphosphate + Isopentenyl diphosphate => Geranyl diphosphate. Dimethylallyl diphosphate + Isopentenyl diphosphate <=> Diphosphate + Geranyl diphosphate (R01658, EC 2.5.1.1). Catalysed by farnesyl diphosphate synthase: fdps (138194187); geranylgeranyl diphosphate synthase, type III: ggps1 (138195538).
(2) Geranyl diphosphate + Isopentenyl diphosphate => trans,trans-Farnesyl diphosphate. Geranyl diphosphate + Isopentenyl diphosphate <=> Diphosphate + trans,trans-Farnesyl diphosphate (R02003, EC 2.5.1.10). Catalysed by farnesyl diphosphate synthase: fdps; geranylgeranyl diphosphate synthase, type III: ggps1.
(3) trans,trans-Farnesyl diphosphate + Isopentenyl diphosphate => Geranylgeranyl diphosphate. trans,trans-Farnesyl diphosphate + Isopentenyl diphosphate <=> Diphosphate + Geranylgeranyl diphosphate (R02061, EC 2.5.1.29). Catalysed by geranylgeranyl diphosphate synthase, type III: ggps1.

Further reactions:
  trans,trans-Farnesyl diphosphate => ditrans,polycis-Polyprenyl diphosphate. trans,trans-Farnesyl diphosphate + n Isopentenyl diphosphate <=> ditrans,polycis-Polyprenyl diphosphate + n Diphosphate (R05556, EC 2.5.1.87). Catalysed by ditrans,polycis-polyprenyl diphosphate synthase: dhdds (138193515); dehydrodolichyl diphosphate syntase complex subunit NUS1: nus1 (138205553).
  trans,trans-Farnesyl diphosphate => all-trans-Decaprenyl diphosphate. trans,trans-Farnesyl diphosphate + 7 Isopentenyl diphosphate <=> all-trans-Decaprenyl diphosphate + 7 Diphosphate (R09249, EC 2.5.1.91). Catalysed by decaprenyl-diphosphate synthase subunit 1: pdss1 (138204447); decaprenyl-diphosphate synthase subunit 2: pdss2 (138212551).
  trans,trans-Farnesyl diphosphate => S-Farnesyl protein. trans,trans-Farnesyl diphosphate + Protein-cysteine <=> S-Farnesyl protein + Diphosphate (R09844, EC 2.5.1.58). Catalysed by protein farnesyltransferase subunit beta: fntb (138205570); protein farnesyltransferase/geranylgeranyltransferase type-1 subunit alpha: fnta (138211376).
  S-Farnesyl protein => Protein C-terminal S-farnesyl-L-cysteine. S-Farnesyl protein + H2O <=> Protein C-terminal S-farnesyl-L-cysteine + Peptide (R09845, EC 3.4.24.84). Catalysed by STE24 endopeptidase: zmpste24 (138200009); intramembrane prenyl-peptidase: 138195985, rce1a (138203981).
  Protein C-terminal S-farnesyl-L-cysteine => Protein C-terminal S-farnesyl-L-cysteine methyl ester. S-Adenosyl-L-methionine + Protein C-terminal S-farnesyl-L-cysteine <=> S-Adenosyl-L-homocysteine + Protein C-terminal S-farnesyl-L-cysteine methyl ester (R04496, EC 2.1.1.100). Catalysed by protein-S-isoprenylcysteine O-methyltransferase: icmt (138210144).
  Farnesylcysteine => 2-trans,6-trans-Farnesal. Farnesylcysteine + Oxygen + H2O <=> 2-trans,6-trans-Farnesal + L-Cysteine + Hydrogen peroxide (R09562, EC 1.8.3.5, 1.8.3.6). Catalysed by prenylcysteine oxidase / farnesylcysteine lyase: 138196256, pcyox1 (138207132).

The pathway described above: Terpenoid backbone biosynthesis - Embiotoca jacksoni (black perch)
KEGG pathway eja00900
Class: Metabolism > Metabolism of terpenoids and polyketides

Terpenoids, also known as isoprenoids, are a large class of natural products consisting of isoprene (C5) units. There are two biosynthetic pathways, the mevalonate pathway and the non-mevalonate pathway or the MEP/DOXP pathway, for the terpenoid building blocks: isopentenyl diphosphate (IPP) and dimethylallyl diphosphate (DMAPP). The action of prenyltransferases then generates higher-order building blocks: geranyl diphosphate (GPP), farsenyl diphosphate (FPP), and geranylgeranyl diphosphate (GGPP), which are the precursors of monoterpenoids (C10), sesquiterpenoids (C15), and diterpenoids (C20), respectively. Condensation of these building blocks gives rise to the precursors of sterols (C30) and carotenoids (C40). The MEP/DOXP pathway is absent in higher animals and fungi, but in green plants the MEP/DOXP and mevalonate pathways co-exist in separate cellular compartments. The MEP/DOXP pathway, operating in the plastids, is responsible for the formation of essential oil monoterpenes and linalyl acetate, some sesquiterpenes, diterpenes, and carotenoids and phytol. The mevalonate pathway, operating in the cytosol, gives rise to triterpenes, sterols, and most sesquiterpenes.

Modules complete in this genome:
  C10-C20 isoprenoid biosynthesis, non-plant eukaryotes (M00367)
  C5 isoprenoid biosynthesis, mevalonate pathway (M00095)
